# apelin signaling pathway

Organism: Mus musculus
Source: Rat Genome Database Pathway Ontology annotations
Evidence codes: ISS sequence or structural similarity

The apelin signaling pathway plays a role in the vascular, cardiac, bone and digestive systems as well as in the brain.

Genes annotated directly (2):
- Apln (apelin): ISS PMID:14645236
- Aplnr (apelin receptor): ISS PMID:14645236

Identifier: PW:0000459
Parent terms: is a peptide and protein hormone signaling pathway
